Ribosome - Methylocystis heyeri
KEGG pathway mhey03010
Organism: Methylocystis heyeri (Prokaryotes > Bacteria > Alphaproteobacteria > Methylocystis)
The steps and any description are KEGG's general ones. This genome's genes are matched to them by orthology.
Only part of this genome's gene assignments is listed here.
Class: Genetic Information Processing > Translation

## Genes
  rrf (H2LOC_015370): 5S ribosomal RNA [K01985]
  rrf (H2LOC_016865): 5S ribosomal RNA [K01985]
  rrf (H2LOC_018960): 5S ribosomal RNA [K01985]
  rplA (H2LOC_017315): large subunit ribosomal protein L1 [K02863]
  rplJ (H2LOC_017965): large subunit ribosomal protein L10 [K02864]
  rplK (H2LOC_017320): large subunit ribosomal protein L11 [K02867]
  rplM (H2LOC_001580): large subunit ribosomal protein L13 [K02871]
  rplN (H2LOC_017710): large subunit ribosomal protein L14 [K02874]
  rplP (H2LOC_017695): large subunit ribosomal protein L16 [K02878]
  rplQ (H2LOC_017790): large subunit ribosomal protein L17 [K02879]
  rplR (H2LOC_017740): large subunit ribosomal protein L18 [K02881]
  rplS (H2LOC_014810): large subunit ribosomal protein L19 [K02884]
  rplB (H2LOC_017675): large subunit ribosomal protein L2 [K02886]
  rplT (H2LOC_020440): large subunit ribosomal protein L20 [K02887]
  rplU (H2LOC_012060): large subunit ribosomal protein L21 [K02888]
  rplV (H2LOC_017685): large subunit ribosomal protein L22 [K02890]
  rplX (H2LOC_017715): large subunit ribosomal protein L24 [K02895]
  H2LOC_006220: 50S ribosomal protein L25/general stress protein Ctc [K02897]
  rpmA (H2LOC_012065): large subunit ribosomal protein L27 [K02899]
  rpmB (H2LOC_014900): large subunit ribosomal protein L28 [K02902]
  rpmC (H2LOC_017700): large subunit ribosomal protein L29 [K02904]
  rplC (H2LOC_017660): large subunit ribosomal protein L3 [K02906]
  rpmD (H2LOC_017750): large subunit ribosomal protein L30 [K02907]
  rpmE (H2LOC_005175): large subunit ribosomal protein L31 [K02909]
  H2LOC_002130: 50S ribosomal protein L32 [K02911]
  rpmG (H2LOC_018875): large subunit ribosomal protein L33 [K02913]
  rpmH (H2LOC_020220): large subunit ribosomal protein L34 [K02914]
  rpmI (H2LOC_020435): large subunit ribosomal protein L35 [K02916]
  rpmJ (H2LOC_007440): large subunit ribosomal protein L36 [K02919]
  rplD (H2LOC_017665): large subunit ribosomal protein L4 [K02926]
  rplE (H2LOC_017720): large subunit ribosomal protein L5 [K02931]
  rplF (H2LOC_017735): large subunit ribosomal protein L6 [K02933]
  rplL (H2LOC_017960): large subunit ribosomal protein L7/L12 [K02935]
  rplI (H2LOC_006020): large subunit ribosomal protein L9 [K02939]
  rpsA (H2LOC_019720): small subunit ribosomal protein S1 [K02945]
  rpsJ (H2LOC_017655): small subunit ribosomal protein S10 [K02946]
  rpsK (H2LOC_017780): small subunit ribosomal protein S11 [K02948]
  rpsM (H2LOC_017775): small subunit ribosomal protein S13 [K02952]
  rpsN (H2LOC_017725): small subunit ribosomal protein S14 [K02954]
  rpsO (H2LOC_009655): small subunit ribosomal protein S15 [K02956]
  rpsP (H2LOC_013250): small subunit ribosomal protein S16 [K02959]
  rpsQ (H2LOC_017705): small subunit ribosomal protein S17 [K02961]
  rpsR (H2LOC_016715): small subunit ribosomal protein S18 [K02963]
  rpsS (H2LOC_017680): small subunit ribosomal protein S19 [K02965]
  rpsT (H2LOC_020550): small subunit ribosomal protein S20 [K02968]
  rpsU (H2LOC_008015): small subunit ribosomal protein S21 [K02970]
  rpsC (H2LOC_017690): small subunit ribosomal protein S3 [K02982]
  rpsD (H2LOC_019735): small subunit ribosomal protein S4 [K02986]
  rpsE (H2LOC_017745): small subunit ribosomal protein S5 [K02988]
  rpsF (H2LOC_016710): small subunit ribosomal protein S6 [K02990]
  rpsG (H2LOC_017640): small subunit ribosomal protein S7 [K02992]
  rpsH (H2LOC_017730): small subunit ribosomal protein S8 [K02994]
  rpsI (H2LOC_001575): small subunit ribosomal protein S9 [K02996]
